One subsystem of Path2Models BMID000000142791, a genome-scale metabolic model of Natrinema sp. (strain J7-2): 14 reactions and 15 genes.
The model assigns no subsystems; reactions are grouped by the KEGG pathway of their KEGG reaction, so a group may be only a fragment of its pathway. Arrows are two-way because the pipeline did not curate directions.

1. L-Glutamate:ammonia ligase (ADP-forming), EC 6.3.1.2
   H(+) + L-glutamine zwitterion + ADP + phosphate <=> NH4(+) + ATP + L-glutamate  (intracellular)
   Genes: NJ7G_1637 or NJ7G_2663

2. L-Glutamate:NADP+ oxidoreductase (transaminating), EC 1.4.1.13
   H(+) + 2-oxoglutarate + L-glutamine zwitterion + NADPH <=> NADP(+) + 2 L-glutamate  (intracellular)
   Genes: NJ7G_2607 or NJ7G_1211 or NJ7G_1599 or NJ7G_1939 or NJ7G_2174 or NJ7G_3635 or NJ7G_3742 or NJ7G_2616 or NJ7G_3072

3. L-glutamate:NAD+ oxidoreductase (transaminating), EC 1.4.1.14
   H(+) + NADH(2-) + 2-oxoglutarate + L-glutamine zwitterion <=> NAD(+) + 2 L-glutamate  (intracellular)
   Genes: NJ7G_2607 or NJ7G_1211 or NJ7G_1599 or NJ7G_1939 or NJ7G_2174 or NJ7G_3635 or NJ7G_3742 or NJ7G_2616 or NJ7G_3072

4. L-glutamate:NAD+ oxidoreductase (deaminating), EC 1.4.1.2, 1.4.1.3, 1.4.1.4
   H2O + NAD(+) + L-glutamate <=> H(+) + NADH(2-) + NH4(+) + 2-oxoglutarate  (intracellular)
   Genes: NJ7G_1599 or NJ7G_1939 or NJ7G_2174 or NJ7G_3635 or NJ7G_1211 or NJ7G_2607 or NJ7G_3742

5. L-Glutamate:NADP+ oxidoreductase (deaminating), EC 1.4.1.13, 1.4.1.2, 1.4.1.3, 1.4.1.4
   H2O + NADP(+) + L-glutamate <=> H(+) + NH4(+) + 2-oxoglutarate + NADPH  (intracellular)
   Genes: NJ7G_1599 or NJ7G_1939 or NJ7G_2174 or NJ7G_3635 or NJ7G_1211 or NJ7G_2607 or NJ7G_3742

6. ammonia:NAD+ oxidoreductase, EC 1.7.1.10, 1.7.99.1
   2 H(+) + NADH(2-) + hydroxylamine <=> NH4(+) + H2O + NAD(+)  (intracellular)
   Genes: NJ7G_1279

7. nitrous-oxide:NAD+ oxidoreductase, EC 1.7.1.14, 1.7.2.5, 1.7.99.7
   H2O + dinitrogen oxide + NAD(+) <=> H(+) + NADH(2-) + 2 nitric oxide  (intracellular)
   Genes: NJ7G_0368

8. nitric-oxide:ferricytochrome-c oxidoreductase, EC 1.7.2.1
   H2O + nitric oxide + ferricytochrome c <=> H(+) + nitrite + ferrocytochrome c  (intracellular)
   Genes: NJ7G_1279 or NJ7G_2432

9. nitrous-oxide:ferricytochrome-c oxidoreductase, EC 1.7.2.5
   H2O + 2 ferricytochrome c + dinitrogen oxide <=> 2 H(+) + 2 nitric oxide + 2 ferrocytochrome c  (intracellular)
   Genes: NJ7G_0368

10. nitric-oxide:oxidized azurin oxidoreductase, EC 1.7.2.1
   H2O + nitric oxide + an oxidized azurin <=> H(+) + nitrite + a reduced azurin  (intracellular)
   Genes: NJ7G_1279 or NJ7G_2432

11. nitrous-oxide:NADP+ oxidoreductase, EC 1.7.1.14, 1.7.2.5
   H2O + NADP(+) + dinitrogen oxide <=> H(+) + 2 nitric oxide + NADPH  (intracellular)
   Genes: NJ7G_0368

12. R09808, EC 1.7.1.14
   dinitrogen oxide + dinitrogen <=> hydrogen azide + nitric oxide  (intracellular)
   Genes: NJ7G_0368

13. R09809, EC 1.7.1.14
   H2O + dinitrogen oxide <=> NH4(+) + nitric oxide  (intracellular)
   Genes: NJ7G_0368

14. carbonate hydro-lyase (carbon-dioxide-forming), EC 1.6.5.4, 4.2.1.1
   H(+) + bicarbonate <=> CO(2) + H2O  (intracellular)
   Genes: NJ7G_0231

Genes: NJ7G_2607, NJ7G_1211, NJ7G_1599, NJ7G_1939, NJ7G_2174, NJ7G_3635, NJ7G_3742, NJ7G_2616, NJ7G_3072, NJ7G_1637, NJ7G_2663, NJ7G_1279, NJ7G_2432, NJ7G_0231, NJ7G_0368

Subsystem: Nitrogen metabolism